L-lysine biosynthesis via AAA pathway in Tilletiopsis washingtonensis

Class: Amino-acid biosynthesis. Proteins placed by automatic annotation (unreviewed entries).

Sub-pathway: L-alpha-aminoadipate from 2-oxoglutarate
Step 1 of 5: homocitrate synthase (EC 2.3.3.14). Genes: FA09DRAFT_110028 (A0A316ZG08)
  acetyl-CoA + 2-oxoglutarate + H2O = (2R)-homocitrate + CoA + H(+) [RHEA:12929]
Step 3 of 5: homoaconitate hydratase (EC 4.2.1.36). Genes: FA09DRAFT_327691 (A0A316ZHK7)
  (2R,3S)-homoisocitrate = cis-homoaconitate + H2O [RHEA:15485]

Sub-pathway: L-lysine from L-alpha-aminoadipate (fungal route)
Step 1 of 3: L-aminoadipate-semialdehyde dehydrogenase (EC 1.2.1.31); L-2-aminoadipate reductase (EC 1.2.1.95). Genes: FA09DRAFT_332183 (A0A316Z2X0)
  (S)-2-amino-6-oxohexanoate + NAD(+) + H2O = L-2-aminoadipate + NADH + 2 H(+) [RHEA:12308]
  (S)-2-amino-6-oxohexanoate + AMP + diphosphate + NADP(+) = L-2-aminoadipate + NADPH + ATP + H(+) [RHEA:46936]
  (S)-2-amino-6-oxohexanoate + NADP(+) + H2O = L-2-aminoadipate + NADPH + 2 H(+) [RHEA:12304]
Step 3 of 3: saccharopine dehydrogenase (NAD(+), L-lysine-forming) (EC 1.5.1.7). Genes: FA09DRAFT_316192 (A0A316ZET0)
  L-saccharopine + NAD(+) + H2O = L-lysine + 2-oxoglutarate + NADH + H(+) [RHEA:12440]
